One subsystem of EMBL GEMs Mycobacterium mantenii DSM 45255, a genome-scale metabolic model of Mycobacterium mantenii DSM 45255: 4 reactions and 3 genes.
The model file names no subsystems; reactions are grouped by the subsystem or pathway that their identifiers have in BiGG, VMH, KEGG or MetaCyc, so a group may be only a fragment of its pathway.

1. Amidase, EC 3.5.1.4
   H2O + Acetamide => Acetate + Ammonium  (cytosol)
   Genes: WP_083095752.1

2. Choline dehydrogenase, EC 1.1.1.1
   Choline + Nicotinamide adenine dinucleotide => Betaine aldehyde + H+ + Nicotinamide adenine dinucleotide - reduced  (cytosol)
   Genes: WP_083095959.1

3. D amino acid oxidase, EC 1.4.3.3
   D-Alanine + H2O + O2 => Hydrogen peroxide + Ammonium + Pyruvate  (cytosol)
   Genes: WP_083092578.1

4. NH4OH dissociation
   H+ + Ammonium hydroxide <=> H2O + Ammonium  (cytosol)

Subsystem: Other Amino Acid Metabolism